Organism: Helicobacter pullorum MIT 98-5489
Category: Metabolite Pathway / Metabolic
Propagated by homology from SMP0002122

## Summary
The degradation of cysteine starts with L-cysteine reacting with l-cysteine desulfhydrase resulting in the release of a hydrogen sulfide, a hydrogen ion and a a 2-aminoprop-2-enoate. The latter compound in turn reacts spontaneously to form a 2-iminopropanoate. This compound in turn reacts spontaneously with water and a hydrogen ion resulting in the release of ammonium and pyruvate.

## Reactions among these elements
1. 2-aminoprop-2-enoate => 2-iminopropanoate
2. 2-iminopropanoate + Water + Hydrogen Ion => Ammonium + Pyruvic acid

## Genes in the diagram
degT

## Compounds and other labels in the diagram
2-aminoprop-2-enoate; 2-iminopropanoate; Ammonium; Hydrogen Ion; Hydrogen sulfide; L-Cysteine; Protein; Pyruvic acid; Water

Pathway: L-Cysteine Degradation (SMP0502499)